Organism: Dioscorea dumetorum
Source: MapMan bin assignment (PLAZA 5.0)

Genes assigned to this bin (3):
- DDU049G0341
- DDU851G0013
- DDU524G0232

MapMan bin: RNA biosynthesis > RNA polymerase II-dependent transcription > transcription co-activation > MEDIATOR complex > head module > component MED19
Identifier: 15.3.4.4.1.6
Parent bin: RNA biosynthesis > RNA polymerase II-dependent transcription > transcription co-activation > MEDIATOR complex > head module
